Urate degradation in Gouania willdenowi

Class: Purine metabolism. Proteins placed by automatic annotation (unreviewed entries).

Sub-pathway: (S)-allantoin from urate
Step 1 of 3: factor independent urate hydroxylase (EC 1.7.3.3). Genes: uox (A0A8C5HHF2)
  urate + O2 + H2O = 5-hydroxyisourate + H2O2 [RHEA:21368]
Step 3 of 3: 2-oxo-4-hydroxy-4-carboxy-5-ureidoimidazoline decarboxylase (EC 4.1.1.97). Genes: urad (A0A8C5GMA0)
  5-hydroxy-2-oxo-4-ureido-2,5-dihydro-1H-imidazole-5-carboxylate + H(+) = (S)-allantoin + CO2 [RHEA:26301]
